Tryptophan metabolism in Burkholderia phenoliruptrix BR3459a
Subsystem of Path2Models BMID000000142767, a genome-scale metabolic model of Burkholderia phenoliruptrix BR3459a. It holds 23 reactions and 36 genes.
The model assigns no subsystems; reactions are grouped by the KEGG pathway of their KEGG reaction, so a group may be only a fragment of its pathway. Arrows are two-way because the pipeline did not curate directions.

- H2O + crotonoyl-CoA(4-) <=> (S)-3-hydroxybutanoyl-CoA(4-) in the intracellular. (S)-3-Hydroxybutanoyl-CoA hydro-lyase (EC 4.2.1.-, 4.2.1.116, 4.2.1.17, 4.2.1.55), encoded by BUPH_04110 or BUPH_06219.
- H(+) + NADH(2-) + acetoacetyl-CoA(4-) <=> (S)-3-hydroxybutanoyl-CoA(4-) + NAD(+) in the intracellular. (S)-3-Hydroxybutanoyl-CoA:NAD+ oxidoreductase (EC 1.1.1.157, 1.1.1.211, 1.1.1.35), encoded by BUPH_02203 or BUPH_02979 or BUPH_04267 or BUPH_00739 or BUPH_01414 or BUPH_05132.
- CoA + 2-oxoadipate(2-) + NAD(+) <=> NADH(2-) + CO(2) + glutaryl-CoA(5-) in the intracellular. 2-oxoadipate dehydrogenase complex (EC 1.2.1.52, 1.2.4.2, 1.8.1.4, 2.3.1.61), encoded by BUPH_00932 or BUPH_01906.
- CO(2) + crotonoyl-CoA(4-) + a reduced electron-transfer flavoprotein <=> Electron-transferring flavoprotein + glutaryl-CoA(5-) in the intracellular. Glutaryl-CoA:(acceptor) 2,3-oxidoreductase (decarboxylating) (EC 1.3.8.6, 1.3.99.7), encoded by BUPH_04374.
- 2 H(+) + cis,cis-2-amino-3-(3-oxoprop-1-enyl)but-2-enedioate <=> CO(2) + 2-aminomuconic 6-semialdehyde in the intracellular. 2-Amino-3-carboxymuconate semialdehyde carboxy-lyase (EC 4.1.1.45), encoded by BUPH_00403.
- H2O + 2-aminomuconic 6-semialdehyde + NAD(+) <=> 2 H(+) + NADH(2-) + 2-Aminomuconate in the intracellular. 2-Aminomuconate semialdehyde:NAD+ 6-oxidoreductase (EC 1.2.1.32), encoded by BUPH_00408.
- H(+) + H2O + 2-Aminomuconate <=> H(+) + NH4(+) + (3E)-2-oxohex-3-enedioate in the intracellular. 2-aminomuconate aminohydrolase (EC 3.5.99.5), encoded by BUPH_00405.
- H2O + indole-3-acetamide <=> NH4(+) + indole-3-acetate in the intracellular. Indole-3-acetamide amidohydrolase (EC 3.5.1.4), encoded by BUPH_04023.
- H2O + indole-3-acetaldehyde + NAD(+) <=> 2 H(+) + NADH(2-) + indole-3-acetate in the intracellular. Indole-3-acetaldehyde:NAD+ oxidoreductase (EC 1.2.1.3), encoded by BUPH_00975 or BUPH_01593 or BUPH_03901 or BUPH_05064 or BUPH_05335.
- 2 H(+) + NADH(2-) + (5-hydroxyindol-3-yl)acetate <=> (5-hydroxyindol-3-yl)acetaldehyde + H2O + NAD(+) in the intracellular. 5-Hydroxyindoleacetaldehyde:NAD+ oxidoreductase (EC 1.2.1.3), encoded by BUPH_00975 or BUPH_01593 or BUPH_03901 or BUPH_05064 or BUPH_05335.
- H(+) + (5-hydroxyindol-3-yl)acetate + hydrogen peroxide <=> (5-hydroxyindol-3-yl)acetaldehyde + H2O + dioxygen in the intracellular. 5-hydroxyindoleacetaldehyde:oxygen oxidoreductase (EC 1.2.3.1), encoded by BUPH_00975 or BUPH_01593 or BUPH_03901 or BUPH_05064 or BUPH_05335.
- 2 H(+) + 2 hydrogen peroxide + 2 superoxide + Cinnavalininate <=> 2 3-hydroxyanthranilate + 4 dioxygen in the intracellular. R02670 (EC 1.11.1.21, 1.11.1.6), encoded by BUPH_04313.
- H(+) + cis,cis-2-amino-3-(3-oxoprop-1-enyl)but-2-enedioate <=> 3-hydroxyanthranilate + dioxygen in the intracellular. 3-Hydroxyanthranilate:oxygen 3,4-oxidoreductase (decyclizing) (EC 1.13.11.6), encoded by BUPH_00404.
- H2O + 3-hydroxy-L-kynurenine zwitterion <=> H(+) + L-alanine zwitterion + 3-hydroxyanthranilate in the intracellular. 3-Hydroxy-L-kynurenine hydrolase (EC 3.7.1.3), encoded by BUPH_01854 or BUPH_03406.
- H(+) + N-formylanthranilate + L-alanine zwitterion <=> N-formyl-L-kynurenine zwitterion + H2O in the intracellular. Formylkynurenine hydrolase (EC 3.7.1.3), encoded by BUPH_01854 or BUPH_03406.
- H(+) + L-kynurenine zwitterion + formate <=> N-formyl-L-kynurenine zwitterion + H2O in the intracellular. N-Formyl-L-kynurenine amidohydrolase (EC 3.5.1.9), encoded by BUPH_03405.
- dioxygen + L-tryptophan zwitterion <=> N-formyl-L-kynurenine zwitterion in the intracellular. L-tryptophan:oxygen 2,3-oxidoreductase (decyclizing) (EC 1.13.11.11, 1.13.11.52), encoded by BUPH_03407 or BUPH_06578.
- H2O + L-kynurenine zwitterion <=> H(+) + anthranilate + L-alanine zwitterion in the intracellular. L-Kynurenine hydrolase (EC 3.7.1.3), encoded by BUPH_01854 or BUPH_03406.
- H2O + N-formylanthranilate <=> H(+) + anthranilate + formate in the intracellular. N-Formylanthranilate amidohydrolase (EC 3.5.1.9), encoded by BUPH_03405.
- H2O + 5-hydroxy-N-formylkynurenine <=> H(+) + 5-hydroxy-L-kynurenine + formate in the intracellular. Aryl-formylamine amidohydrolase (EC 3.5.1.9), encoded by BUPH_03405.
- dioxygen + L-tryptophan zwitterion <=> CO(2) + H2O + indole-3-acetamide in the intracellular. L-tryptophan:oxygen 2-oxidoreductase (decarboxylating) (EC 1.13.12.3), encoded by BUPH_04753.
- indole-3-acetamide <=> indole-3-acetonitrile + H2O in the intracellular. Indole-3-acetamide hydro-lyase (EC 4.2.1.84), encoded by BUPH_01711 or BUPH_08137.
- CoA + acetoacetyl-CoA(4-) <=> 2 acetyl-CoA(4-) in the intracellular. Acetyl-CoA:acetyl-CoA C-acetyltransferase (EC 2.3.1.16, 2.3.1.9), encoded by BUPH_01938 or BUPH_02202 or BUPH_02258 or BUPH_02263 or BUPH_02481 or BUPH_04089.